EMBL GEMs Thalassobius mediterraneus CECT 5383: Glycolysis / Gluconeogenesis
Organism: Thalassobius mediterraneus CECT 5383
17 reactions and 17 genes.
The model file names no subsystems; reactions are grouped by the subsystem or pathway that their identifiers have in BiGG, VMH, KEGG or MetaCyc, so a group may be only a fragment of its pathway.

- D-Glycerate 2-phosphate ⇌ H2O + Phosphoenolpyruvate in the cytosol. Enolase (EC 4.2.1.11), encoded by WP_058317402.1.
- ADP + H+ + Phosphoenolpyruvate → ATP + Pyruvate in the cytosol. Pyruvate kinase (EC 2.7.1.40), encoded by WP_058317669.1 or WP_058318919.1.
- CoA + Pyruvate + 2 Oxidized ferredoxin → Acetyl-CoA + CO2 + H+ + 2 Reduced ferredoxin in the cytosol. Pyruvate-ferredoxin oxidoreductase (EC 1.2.7.1, 1.2.7.11), no gene assigned.
- D-Fructose 1,6-bisphosphate ⇌ Dihydroxyacetone phosphate + Glyceraldehyde 3-phosphate in the cytosol. Fructose-bisphosphate aldolase (EC 4.1.2.13), encoded by WP_058318907.1.
- Dihydroxyacetone phosphate ⇌ Glyceraldehyde 3-phosphate in the cytosol. Triose-phosphate isomerase (EC 5.3.1.1), encoded by WP_058317825.1 or WP_058318906.1.
- Glyceraldehyde 3-phosphate + NAD+ + Phosphate ⇌ 3-Phospho-D-glyceroyl phosphate + H+ + NADH in the cytosol. Glyceraldehyde-3-phosphate dehydrogenase (EC 1.2.1.59), encoded by WP_058318264.1 or WP_058319496.1.
- 3-Phospho-D-glyceroyl phosphate + H+ + NADPH → Glyceraldehyde 3-phosphate + NADP+ + Phosphate in the cytosol. Glyceraldehyde-3-phosphate dehydrogenase (NAD(P)+) (phosphorylating) (EC 1.2.1.59), encoded by WP_058319496.1.
- 3-Phospho-D-glycerate + ATP ⇌ 3-Phospho-D-glyceroyl phosphate + ADP in the cytosol. Phosphoglycerate kinase (EC 2.7.2.3), encoded by WP_058318906.1.
- D-Fructose 1,6-bisphosphate + H2O → D-Fructose 6-phosphate + Phosphate in the cytosol. Fructose-bisphosphatase (EC 3.1.3.11), encoded by WP_058318755.1 or WP_058319354.1.
- Beta D glucose 6 phosphate ⇌ D-Fructose 6-phosphate in the cytosol. Glucose 6 phosphate isomerase (EC 5.3.1.9), no gene assigned.
- D-Glucose 6-phosphate ⇌ D-Fructose 6-phosphate in the cytosol. Glucose-6-phosphate isomerase (EC 5.3.1.9), encoded by WP_058317406.1.
- ATP + D-Glucose → ADP + D-Glucose 6-phosphate + H+ in the cytosol. Hexokinase (D-glucose:ATP) (EC 2.7.1.2), encoded by WP_082645348.1.
- GTP + Oxaloacetate → CO2 + GDP + Phosphoenolpyruvate in the cytosol. PEPCK re (EC 4.1.1.32), encoded by WP_058317083.1.
- D-Glycerate 2-phosphate ⇌ 3-Phospho-D-glycerate in the cytosol. Phosphoglycerate mutase (EC 5.4.2.12), encoded by WP_058318417.1 or WP_058318575.1.
- Glycogen + Phosphate → D-Glucose 1-phosphate in the cytosol. Glycogen phosphorylase, no gene assigned.
- ATP + D-Glucose 1-phosphate + H+ → ADPglucose + Diphosphate in the cytosol. Glucose-1-phosphate adenylyltransferase (EC 2.7.7.27), encoded by WP_058318442.1.
- ADPglucose → ADP + Glycogen + H+ in the cytosol. Glycogen synthase (ADPGlc) (EC 2.4.1.21), encoded by WP_058318511.1.

Genes: WP_058317402.1, WP_058318907.1, WP_058318755.1, WP_058319354.1, WP_058318264.1, WP_058319496.1, WP_058318511.1, WP_058318442.1, WP_082645348.1, WP_058317083.1, WP_058317406.1, WP_058318906.1, WP_058318417.1, WP_058318575.1, WP_058317669.1, WP_058318919.1, WP_058317825.1